Glutathione metabolism - Flavobacterium azooxidireducens
KEGG pathway faz00480
Organism: Flavobacterium azooxidireducens (Prokaryotes > Bacteria > Bacteroidota > Flavobacterium)
Projected from a reference pathway through KEGG orthologs, so not all of it need apply to this organism.
Class: Metabolism > Metabolism of other amino acids

Reactions:
* L-Glutamate => gamma-L-Glutamyl-L-cysteine. ATP + L-Glutamate + L-Cysteine <=> ADP + Orthophosphate + gamma-L-Glutamyl-L-cysteine (R00894, EC 6.3.2.2). Catalysed by glutamate---cysteine ligase / carboxylate-amine ligase: M0M57_15005.
* Glutathione => Glutathione disulfide. Hydrogen peroxide + 2 Glutathione <=> Glutathione disulfide + 2 H2O (R00274, EC 1.11.1.9). Catalysed by glutathione peroxidase: M0M57_15695.
* Glutathione => Cys-Gly + L-Glutamate. Glutathione + H2O <=> Cys-Gly + L-Glutamate (R00494, EC 3.4.19.13). Catalysed by gamma-glutamyltranspeptidase / glutathione hydrolase: ggt (M0M57_14645).
* Cys-Gly => Glycine + L-Cysteine. Cys-Gly + H2O <=> L-Cysteine + Glycine (R00899, EC 3.4.11.2, 3.4.13.-). Catalysed by aminopeptidase N: M0M57_12670; dipeptidase D: M0M57_02040.
* Glutathione + L-Amino acid => (5-L-Glutamyl)-L-amino acid + Cys-Gly. Glutathione + L-Amino acid <=> Cys-Gly + (5-L-Glutamyl)-L-amino acid (R01262, EC 2.3.2.2). Catalysed by gamma-glutamyltranspeptidase / glutathione hydrolase: ggt.
* R-S-Glutathione => R-S-Cysteinylglycine + L-Glutamate. R-S-Glutathione + H2O <=> R-S-Cysteinylglycine + L-Glutamate (R03916, EC 2.3.2.2). Catalysed by gamma-glutamyltranspeptidase / glutathione hydrolase: ggt.
* R-S-Cysteinylglycine => S-Substituted L-cysteine + Glycine. R-S-Cysteinylglycine + H2O <=> S-Substituted L-cysteine + Glycine (R04951, EC 3.4.11.2, 3.4.13.-). Catalysed by aminopeptidase N: M0M57_12670; dipeptidase D: M0M57_02040.
* NADP+ => NADPH. Isocitrate + NADP+ <=> 2-Oxoglutarate + CO2 + NADPH + H+ (R00267, EC 1.1.1.42). Catalysed by isocitrate dehydrogenase: M0M57_01085.
